Organism: Erythrobacter longus. Proteins placed by automatic annotation (unreviewed entries).

Sub-pathway: biotin from 7,8-diaminononanoate
Step 2 of 2: biotin synthase (EC 2.8.1.6). Genes: bioB (EH31_00570, A0A074M8T5)
  (4R,5S)-dethiobiotin + (sulfur carrier)-SH + 2 reduced [2Fe-2S]-[ferredoxin] + 2 S-adenosyl-L-methionine = (sulfur carrier)-H + biotin + 2 5'-deoxyadenosine + 2 L-methionine + 2 oxidized [2Fe-2S]-[ferredoxin] [RHEA:22060]

Pathway: biotin biosynthesis (cofactor biosynthesis) in Erythrobacter longus.
